Organism: Citrus clementina
Source: PlantRegMap
Method: promoter scan with the factor's binding motif, no further support

Genes with the motif in their promoter (1613):
Ciclev10000022m.g, Ciclev10000028m.g, Ciclev10000070m.g, Ciclev10000077m.g, Ciclev10000150m.g, Ciclev10000207m.g, Ciclev10000208m.g, Ciclev10000269m.g, Ciclev10000296m.g, Ciclev10000336m.g, Ciclev10000344m.g, Ciclev10000347m.g, Ciclev10000358m.g, Ciclev10000382m.g, Ciclev10000392m.g, Ciclev10000425m.g, Ciclev10000513m.g, Ciclev10000534m.g, Ciclev10000596m.g, Ciclev10000597m.g, Ciclev10000608m.g, Ciclev10000651m.g, Ciclev10000658m.g, Ciclev10000689m.g, Ciclev10000707m.g,
Ciclev10000722m.g, Ciclev10000762m.g, Ciclev10000784m.g, Ciclev10000821m.g, Ciclev10000826m.g, Ciclev10000845m.g, Ciclev10000876m.g, Ciclev10000881m.g, Ciclev10000917m.g, Ciclev10000918m.g, Ciclev10000964m.g, Ciclev10001015m.g, Ciclev10001017m.g, Ciclev10001022m.g, Ciclev10001030m.g, Ciclev10001048m.g, Ciclev10001055m.g, Ciclev10001077m.g, Ciclev10001103m.g, Ciclev10001105m.g, Ciclev10001108m.g, Ciclev10001125m.g, Ciclev10001131m.g, Ciclev10001140m.g, Ciclev10001159m.g,
Ciclev10001187m.g, Ciclev10001191m.g, Ciclev10001220m.g, Ciclev10001231m.g, Ciclev10001308m.g, Ciclev10001333m.g, Ciclev10001341m.g, Ciclev10001378m.g, Ciclev10001382m.g, Ciclev10001389m.g, Ciclev10001420m.g, Ciclev10001440m.g, Ciclev10001476m.g, Ciclev10001495m.g, Ciclev10001510m.g, Ciclev10001527m.g, Ciclev10001583m.g, Ciclev10001615m.g, Ciclev10001625m.g, Ciclev10001715m.g, Ciclev10001717m.g, Ciclev10001718m.g, Ciclev10001719m.g, Ciclev10001720m.g, Ciclev10001723m.g,
Ciclev10001733m.g, Ciclev10001739m.g, Ciclev10001742m.g, Ciclev10001743m.g, Ciclev10001756m.g, Ciclev10001810m.g, Ciclev10001832m.g, Ciclev10001844m.g, Ciclev10001888m.g, Ciclev10001901m.g, Ciclev10001927m.g, Ciclev10001956m.g, Ciclev10001976m.g, Ciclev10002047m.g, Ciclev10002099m.g, Ciclev10002101m.g, Ciclev10002106m.g, Ciclev10002147m.g, Ciclev10002160m.g, Ciclev10002178m.g, Ciclev10002179m.g, Ciclev10002204m.g, Ciclev10002211m.g, Ciclev10002216m.g, Ciclev10002228m.g,
Ciclev10002284m.g, Ciclev10002295m.g, Ciclev10002349m.g, Ciclev10002351m.g, Ciclev10002383m.g, Ciclev10002412m.g, Ciclev10002475m.g, Ciclev10002531m.g, Ciclev10002538m.g, Ciclev10002605m.g, Ciclev10002627m.g, Ciclev10002668m.g, Ciclev10002691m.g, Ciclev10002693m.g, Ciclev10002698m.g, Ciclev10002702m.g, Ciclev10002714m.g, Ciclev10002737m.g, Ciclev10002743m.g, Ciclev10002758m.g, Ciclev10002782m.g, Ciclev10002793m.g, Ciclev10002824m.g, Ciclev10002830m.g, Ciclev10002838m.g,
Ciclev10002843m.g, Ciclev10002848m.g, Ciclev10002907m.g, Ciclev10002910m.g, Ciclev10002967m.g, Ciclev10002974m.g, Ciclev10002994m.g, Ciclev10003023m.g, Ciclev10003036m.g, Ciclev10003057m.g, Ciclev10003078m.g, Ciclev10003084m.g, Ciclev10003134m.g, Ciclev10003144m.g, Ciclev10003148m.g, Ciclev10003184m.g, Ciclev10003191m.g, Ciclev10003197m.g, Ciclev10003231m.g, Ciclev10003286m.g, Ciclev10003356m.g, Ciclev10003388m.g, Ciclev10003398m.g, Ciclev10003421m.g, Ciclev10003431m.g,
Ciclev10003466m.g, Ciclev10003506m.g, Ciclev10003527m.g, Ciclev10003643m.g, Ciclev10003690m.g, Ciclev10003698m.g, Ciclev10003699m.g, Ciclev10003774m.g, Ciclev10003791m.g, Ciclev10003814m.g, Ciclev10003885m.g, Ciclev10003928m.g, Ciclev10003984m.g, Ciclev10003999m.g, Ciclev10004013m.g, Ciclev10004066m.g, Ciclev10004080m.g, Ciclev10004136m.g, Ciclev10004154m.g, Ciclev10004189m.g, Ciclev10004207m.g, Ciclev10004217m.g, Ciclev10004234m.g, Ciclev10004265m.g, Ciclev10004283m.g,
Ciclev10004290m.g, Ciclev10004301m.g, Ciclev10004330m.g, Ciclev10004333m.g, Ciclev10004340m.g, Ciclev10004351m.g, Ciclev10004372m.g, Ciclev10004384m.g, Ciclev10004407m.g, Ciclev10004418m.g, Ciclev10004431m.g, Ciclev10004463m.g, Ciclev10004467m.g, Ciclev10004468m.g, Ciclev10004478m.g, Ciclev10004483m.g, Ciclev10004499m.g, Ciclev10004521m.g, Ciclev10004554m.g, Ciclev10004558m.g, Ciclev10004618m.g, Ciclev10004630m.g, Ciclev10004685m.g, Ciclev10004729m.g, Ciclev10004749m.g,
Ciclev10004753m.g, Ciclev10004756m.g, Ciclev10004760m.g, Ciclev10004762m.g, Ciclev10004767m.g, Ciclev10004779m.g, Ciclev10004783m.g, Ciclev10004786m.g, Ciclev10004788m.g, Ciclev10004794m.g, Ciclev10004803m.g, Ciclev10004809m.g, Ciclev10004813m.g, Ciclev10004835m.g, Ciclev10004838m.g, Ciclev10004849m.g, Ciclev10004854m.g, Ciclev10004864m.g, Ciclev10004924m.g, Ciclev10004931m.g, Ciclev10004935m.g, Ciclev10004942m.g, Ciclev10004945m.g, Ciclev10004980m.g, Ciclev10004981m.g,
Ciclev10004987m.g, Ciclev10004991m.g, Ciclev10005003m.g, Ciclev10005020m.g, Ciclev10005029m.g, Ciclev10005038m.g, Ciclev10005068m.g, Ciclev10005100m.g, Ciclev10005110m.g, Ciclev10005127m.g, Ciclev10005151m.g, Ciclev10005197m.g, Ciclev10005203m.g, Ciclev10005223m.g, Ciclev10005288m.g, Ciclev10005299m.g, Ciclev10005325m.g, Ciclev10005326m.g, Ciclev10005328m.g, Ciclev10005334m.g, Ciclev10005342m.g, Ciclev10005357m.g, Ciclev10005366m.g, Ciclev10005397m.g, Ciclev10005403m.g,
Ciclev10005406m.g, Ciclev10005411m.g, Ciclev10005436m.g, Ciclev10005483m.g, Ciclev10005501m.g, Ciclev10005512m.g, Ciclev10005527m.g, Ciclev10005543m.g, Ciclev10005563m.g, Ciclev10005574m.g, Ciclev10005645m.g, Ciclev10005665m.g, Ciclev10005680m.g, Ciclev10005686m.g, Ciclev10005720m.g, Ciclev10005732m.g, Ciclev10005751m.g, Ciclev10005768m.g, Ciclev10005781m.g, Ciclev10005789m.g, Ciclev10005795m.g, Ciclev10005800m.g, Ciclev10005807m.g, Ciclev10005820m.g, Ciclev10005872m.g,
Ciclev10005879m.g, Ciclev10005891m.g, Ciclev10005894m.g, Ciclev10005925m.g, Ciclev10005941m.g, Ciclev10005974m.g, Ciclev10005978m.g, Ciclev10005984m.g, Ciclev10006006m.g, Ciclev10006008m.g, Ciclev10006014m.g, Ciclev10006055m.g, Ciclev10006088m.g, Ciclev10006104m.g, Ciclev10006119m.g, Ciclev10006168m.g, Ciclev10006261m.g, Ciclev10006304m.g, Ciclev10006327m.g, Ciclev10006336m.g, Ciclev10006383m.g, Ciclev10006472m.g, Ciclev10006545m.g, Ciclev10006561m.g, Ciclev10006569m.g,
Ciclev10006610m.g, Ciclev10006628m.g, Ciclev10006648m.g, Ciclev10006722m.g, Ciclev10006764m.g, Ciclev10006766m.g, Ciclev10006772m.g, Ciclev10006781m.g, Ciclev10006788m.g, Ciclev10006790m.g, Ciclev10006821m.g, Ciclev10006893m.g, Ciclev10006896m.g, Ciclev10006917m.g, Ciclev10006968m.g, Ciclev10006993m.g, Ciclev10006996m.g, Ciclev10007029m.g, Ciclev10007031m.g, Ciclev10007080m.g, Ciclev10007185m.g, Ciclev10007195m.g, Ciclev10007209m.g, Ciclev10007235m.g, Ciclev10007243m.g,
Ciclev10007247m.g, Ciclev10007250m.g, Ciclev10007252m.g, Ciclev10007256m.g, Ciclev10007301m.g, Ciclev10007313m.g, Ciclev10007315m.g, Ciclev10007326m.g, Ciclev10007357m.g, Ciclev10007403m.g, Ciclev10007495m.g, Ciclev10007513m.g, Ciclev10007518m.g, Ciclev10007519m.g, Ciclev10007546m.g, Ciclev10007588m.g, Ciclev10007597m.g, Ciclev10007633m.g, Ciclev10007656m.g, Ciclev10007691m.g, Ciclev10007723m.g, Ciclev10007725m.g, Ciclev10007752m.g, Ciclev10007762m.g, Ciclev10007795m.g,
Ciclev10007855m.g, Ciclev10007906m.g, Ciclev10007933m.g, Ciclev10007957m.g, Ciclev10007972m.g, Ciclev10007977m.g, Ciclev10008001m.g, Ciclev10008039m.g, Ciclev10008084m.g, Ciclev10008100m.g, Ciclev10008120m.g, Ciclev10008131m.g, Ciclev10008145m.g, Ciclev10008155m.g, Ciclev10008169m.g, Ciclev10008176m.g, Ciclev10008199m.g, Ciclev10008200m.g, Ciclev10008240m.g, Ciclev10008260m.g, Ciclev10008287m.g, Ciclev10008289m.g, Ciclev10008315m.g, Ciclev10008336m.g, Ciclev10008351m.g,
Ciclev10008366m.g, Ciclev10008410m.g, Ciclev10008432m.g, Ciclev10008440m.g, Ciclev10008484m.g, Ciclev10008500m.g, Ciclev10008509m.g, Ciclev10008531m.g, Ciclev10008560m.g, Ciclev10008570m.g, Ciclev10008615m.g, Ciclev10008617m.g, Ciclev10008628m.g, Ciclev10008642m.g, Ciclev10008644m.g, Ciclev10008662m.g, Ciclev10008689m.g, Ciclev10008697m.g, Ciclev10008721m.g, Ciclev10008729m.g, Ciclev10008730m.g, Ciclev10008736m.g, Ciclev10008748m.g, Ciclev10008765m.g, Ciclev10008821m.g,
Ciclev10008844m.g, Ciclev10008847m.g, Ciclev10008867m.g, Ciclev10008885m.g, Ciclev10008927m.g, Ciclev10008955m.g, Ciclev10008962m.g, Ciclev10008969m.g, Ciclev10009007m.g, Ciclev10009016m.g, Ciclev10009025m.g, Ciclev10009028m.g, Ciclev10009083m.g, Ciclev10009090m.g, Ciclev10009092m.g, Ciclev10009163m.g, Ciclev10009205m.g, Ciclev10009213m.g, Ciclev10009229m.g, Ciclev10009257m.g, Ciclev10009264m.g, Ciclev10009275m.g, Ciclev10009303m.g, Ciclev10009314m.g, Ciclev10009324m.g,
Ciclev10009325m.g, Ciclev10009328m.g, Ciclev10009387m.g, Ciclev10009412m.g, Ciclev10009422m.g, Ciclev10009433m.g, Ciclev10009484m.g, Ciclev10009493m.g, Ciclev10009509m.g, Ciclev10009532m.g, Ciclev10009534m.g, Ciclev10009540m.g, Ciclev10009557m.g, Ciclev10009588m.g, Ciclev10009608m.g, Ciclev10009657m.g, Ciclev10009697m.g, Ciclev10009729m.g, Ciclev10009758m.g, Ciclev10009800m.g, Ciclev10009804m.g, Ciclev10009806m.g, Ciclev10009811m.g, Ciclev10009812m.g, Ciclev10009854m.g,
Ciclev10009900m.g, Ciclev10009911m.g, Ciclev10009914m.g, Ciclev10009915m.g, Ciclev10009956m.g, Ciclev10009959m.g, Ciclev10009976m.g, Ciclev10009979m.g, Ciclev10009996m.g, Ciclev10009999m.g, Ciclev10010001m.g, Ciclev10010023m.g, Ciclev10010063m.g, Ciclev10010071m.g, Ciclev10010121m.g, Ciclev10010194m.g, Ciclev10010214m.g, Ciclev10010231m.g, Ciclev10010262m.g, Ciclev10010269m.g, Ciclev10010338m.g, Ciclev10010348m.g, Ciclev10010371m.g, Ciclev10010387m.g, Ciclev10010391m.g,
Ciclev10010410m.g, Ciclev10010418m.g, Ciclev10010433m.g, Ciclev10010434m.g, Ciclev10010438m.g, Ciclev10010449m.g, Ciclev10010467m.g, Ciclev10010474m.g, Ciclev10010493m.g, Ciclev10010524m.g, Ciclev10010530m.g, Ciclev10010543m.g, Ciclev10010560m.g, Ciclev10010624m.g, Ciclev10010632m.g, Ciclev10010674m.g, Ciclev10010696m.g, Ciclev10010701m.g, Ciclev10010716m.g, Ciclev10010779m.g, Ciclev10010786m.g, Ciclev10010799m.g, Ciclev10010825m.g, Ciclev10010844m.g, Ciclev10010946m.g,
Ciclev10010975m.g, Ciclev10010985m.g, Ciclev10010991m.g, Ciclev10010992m.g, Ciclev10011033m.g, Ciclev10011037m.g, Ciclev10011054m.g, Ciclev10011081m.g, Ciclev10011104m.g, Ciclev10011105m.g, Ciclev10011108m.g, Ciclev10011129m.g, Ciclev10011141m.g, Ciclev10011142m.g, Ciclev10011176m.g, Ciclev10011186m.g, Ciclev10011229m.g, Ciclev10011246m.g, Ciclev10011250m.g, Ciclev10011254m.g, Ciclev10011271m.g, Ciclev10011283m.g, Ciclev10011306m.g, Ciclev10011312m.g, Ciclev10011364m.g,
Ciclev10011408m.g, Ciclev10011433m.g, Ciclev10011481m.g, Ciclev10011483m.g, Ciclev10011495m.g, Ciclev10011514m.g, Ciclev10011515m.g, Ciclev10011536m.g, Ciclev10011554m.g, Ciclev10011597m.g, Ciclev10011602m.g, Ciclev10011631m.g, Ciclev10011642m.g, Ciclev10011650m.g, Ciclev10011666m.g, Ciclev10011674m.g, Ciclev10011694m.g, Ciclev10011707m.g, Ciclev10011760m.g, Ciclev10011764m.g, Ciclev10011774m.g, Ciclev10011783m.g, Ciclev10011834m.g, Ciclev10011842m.g, Ciclev10011852m.g,
Ciclev10011867m.g, Ciclev10011883m.g, Ciclev10011887m.g, Ciclev10011932m.g, Ciclev10011946m.g, Ciclev10011965m.g, Ciclev10011970m.g, Ciclev10011976m.g, Ciclev10012013m.g, Ciclev10012021m.g, Ciclev10012022m.g, Ciclev10012046m.g, Ciclev10012086m.g, Ciclev10012094m.g, Ciclev10012095m.g, Ciclev10012109m.g, Ciclev10012151m.g, Ciclev10012164m.g, Ciclev10012243m.g, Ciclev10012248m.g, Ciclev10012259m.g, Ciclev10012267m.g, Ciclev10012276m.g, Ciclev10012289m.g, Ciclev10012353m.g,
Ciclev10012365m.g, Ciclev10012378m.g, Ciclev10012439m.g, Ciclev10012450m.g, Ciclev10012484m.g, Ciclev10012493m.g, Ciclev10012501m.g, Ciclev10012515m.g, Ciclev10012544m.g, Ciclev10012548m.g, Ciclev10012553m.g, Ciclev10012554m.g, Ciclev10012574m.g, Ciclev10012575m.g, Ciclev10012584m.g, Ciclev10012623m.g, Ciclev10012632m.g, Ciclev10012644m.g, Ciclev10012646m.g, Ciclev10012656m.g, Ciclev10012695m.g, Ciclev10012766m.g, Ciclev10012800m.g, Ciclev10012880m.g, Ciclev10012893m.g,
Ciclev10012936m.g, Ciclev10012955m.g, Ciclev10012967m.g, Ciclev10012971m.g, Ciclev10012995m.g, Ciclev10013017m.g, Ciclev10013038m.g, Ciclev10013062m.g, Ciclev10013073m.g, Ciclev10013102m.g, Ciclev10013107m.g, Ciclev10013112m.g, Ciclev10013135m.g, Ciclev10013137m.g, Ciclev10013140m.g, Ciclev10013203m.g, Ciclev10013206m.g, Ciclev10013212m.g, Ciclev10013312m.g, Ciclev10013344m.g, Ciclev10013372m.g, Ciclev10013382m.g, Ciclev10013403m.g, Ciclev10013408m.g, Ciclev10013541m.g,
Ciclev10013628m.g, Ciclev10013634m.g, Ciclev10013682m.g, Ciclev10013686m.g, Ciclev10013687m.g, Ciclev10013705m.g, Ciclev10013710m.g, Ciclev10013737m.g, Ciclev10013759m.g, Ciclev10013769m.g, Ciclev10013775m.g, Ciclev10013780m.g, Ciclev10013792m.g, Ciclev10013809m.g, Ciclev10013814m.g, Ciclev10013817m.g, Ciclev10013848m.g, Ciclev10013897m.g, Ciclev10013959m.g, Ciclev10014010m.g, Ciclev10014019m.g, Ciclev10014025m.g, Ciclev10014057m.g, Ciclev10014065m.g, Ciclev10014083m.g,
Ciclev10014177m.g, Ciclev10014232m.g, Ciclev10014248m.g, Ciclev10014251m.g, Ciclev10014254m.g, Ciclev10014270m.g, Ciclev10014283m.g, Ciclev10014293m.g, Ciclev10014295m.g, Ciclev10014314m.g, Ciclev10014383m.g, Ciclev10014390m.g, Ciclev10014400m.g, Ciclev10014403m.g, Ciclev10014409m.g, Ciclev10014411m.g, Ciclev10014418m.g, Ciclev10014421m.g, Ciclev10014429m.g, Ciclev10014434m.g, Ciclev10014439m.g, Ciclev10014441m.g, Ciclev10014467m.g, Ciclev10014472m.g, Ciclev10014507m.g,
Ciclev10014533m.g, Ciclev10014551m.g, Ciclev10014669m.g, Ciclev10014701m.g, Ciclev10014710m.g, Ciclev10014718m.g, Ciclev10014736m.g, Ciclev10014741m.g, Ciclev10014760m.g, Ciclev10014770m.g, Ciclev10014775m.g, Ciclev10014844m.g, Ciclev10014845m.g, Ciclev10014853m.g, Ciclev10014865m.g, Ciclev10014969m.g, Ciclev10014973m.g, Ciclev10014998m.g, Ciclev10015036m.g, Ciclev10015064m.g, Ciclev10015070m.g, Ciclev10015086m.g, Ciclev10015110m.g, Ciclev10015115m.g, Ciclev10015120m.g,
Ciclev10015131m.g, Ciclev10015155m.g, Ciclev10015157m.g, Ciclev10015195m.g, Ciclev10015211m.g, Ciclev10015243m.g, Ciclev10015251m.g, Ciclev10015254m.g, Ciclev10015321m.g, Ciclev10015323m.g, Ciclev10015327m.g, Ciclev10015341m.g, Ciclev10015353m.g, Ciclev10015367m.g, Ciclev10015374m.g, Ciclev10015407m.g, Ciclev10015418m.g, Ciclev10015440m.g, Ciclev10015442m.g, Ciclev10015457m.g, Ciclev10015458m.g, Ciclev10015465m.g, Ciclev10015483m.g, Ciclev10015490m.g, Ciclev10015496m.g,
Ciclev10015508m.g, Ciclev10015592m.g, Ciclev10015641m.g, Ciclev10015656m.g, Ciclev10015660m.g, Ciclev10015695m.g, Ciclev10015734m.g, Ciclev10015739m.g, Ciclev10015746m.g, Ciclev10015778m.g, Ciclev10015808m.g, Ciclev10015832m.g, Ciclev10015833m.g, Ciclev10015853m.g, Ciclev10015873m.g, Ciclev10015893m.g, Ciclev10015919m.g, Ciclev10015921m.g, Ciclev10015955m.g, Ciclev10015967m.g, Ciclev10016017m.g, Ciclev10016031m.g, Ciclev10016092m.g, Ciclev10016094m.g, Ciclev10016098m.g,
Ciclev10016124m.g, Ciclev10016129m.g, Ciclev10016130m.g, Ciclev10016133m.g, Ciclev10016134m.g, Ciclev10016167m.g, Ciclev10016181m.g, Ciclev10016186m.g, Ciclev10016236m.g, Ciclev10016237m.g, Ciclev10016239m.g, Ciclev10016256m.g, Ciclev10016259m.g, Ciclev10016280m.g, Ciclev10016302m.g, Ciclev10016328m.g, Ciclev10016355m.g, Ciclev10016356m.g, Ciclev10016373m.g, Ciclev10016413m.g, Ciclev10016461m.g, Ciclev10016469m.g, Ciclev10016481m.g, Ciclev10016498m.g, Ciclev10016516m.g,
Ciclev10016525m.g, Ciclev10016550m.g, Ciclev10016556m.g, Ciclev10016569m.g, Ciclev10016585m.g, Ciclev10016632m.g, Ciclev10016655m.g, Ciclev10016662m.g, Ciclev10016666m.g, Ciclev10016691m.g, Ciclev10016832m.g, Ciclev10016857m.g, Ciclev10016858m.g, Ciclev10016900m.g, Ciclev10016912m.g, Ciclev10016927m.g, Ciclev10016971m.g, Ciclev10016973m.g, Ciclev10016979m.g, Ciclev10017011m.g, Ciclev10017043m.g, Ciclev10017054m.g, Ciclev10017075m.g, Ciclev10017084m.g, Ciclev10017094m.g,
Ciclev10017101m.g, Ciclev10017106m.g, Ciclev10017115m.g, Ciclev10017154m.g, Ciclev10017187m.g, Ciclev10017228m.g, Ciclev10017247m.g, Ciclev10017258m.g, Ciclev10017302m.g, Ciclev10017308m.g, Ciclev10017323m.g, Ciclev10017390m.g, Ciclev10017406m.g, Ciclev10017411m.g, Ciclev10017504m.g, Ciclev10017551m.g, Ciclev10017561m.g, Ciclev10017564m.g, Ciclev10017579m.g, Ciclev10017596m.g, Ciclev10017598m.g, Ciclev10017625m.g, Ciclev10017706m.g, Ciclev10017720m.g, Ciclev10017804m.g,
Ciclev10017835m.g, Ciclev10017845m.g, Ciclev10017852m.g, Ciclev10017876m.g, Ciclev10017889m.g, Ciclev10017891m.g, Ciclev10017900m.g, Ciclev10017914m.g, Ciclev10017949m.g, Ciclev10017986m.g, Ciclev10017987m.g, Ciclev10018026m.g, Ciclev10018031m.g, Ciclev10018113m.g, Ciclev10018161m.g, Ciclev10018168m.g, Ciclev10018186m.g, Ciclev10018212m.g, Ciclev10018270m.g, Ciclev10018298m.g, Ciclev10018315m.g, Ciclev10018333m.g, Ciclev10018346m.g, Ciclev10018373m.g, Ciclev10018378m.g,
Ciclev10018393m.g, Ciclev10018419m.g, Ciclev10018420m.g, Ciclev10018443m.g, Ciclev10018522m.g, Ciclev10018545m.g, Ciclev10018573m.g, Ciclev10018600m.g, Ciclev10018602m.g, Ciclev10018625m.g, Ciclev10018660m.g, Ciclev10018666m.g, Ciclev10018674m.g, Ciclev10018714m.g, Ciclev10018728m.g, Ciclev10018782m.g, Ciclev10018788m.g, Ciclev10018812m.g, Ciclev10018817m.g, Ciclev10018849m.g, Ciclev10018911m.g, Ciclev10018939m.g, Ciclev10018947m.g, Ciclev10018972m.g, Ciclev10018997m.g,
Ciclev10019010m.g, Ciclev10019024m.g, Ciclev10019043m.g, Ciclev10019069m.g, Ciclev10019107m.g, Ciclev10019112m.g, Ciclev10019118m.g, Ciclev10019120m.g, Ciclev10019128m.g, Ciclev10019145m.g, Ciclev10019147m.g, Ciclev10019177m.g, Ciclev10019184m.g, Ciclev10019214m.g, Ciclev10019230m.g, Ciclev10019258m.g, Ciclev10019263m.g, Ciclev10019265m.g, Ciclev10019266m.g, Ciclev10019267m.g, Ciclev10019274m.g, Ciclev10019278m.g, Ciclev10019295m.g, Ciclev10019301m.g, Ciclev10019323m.g,
Ciclev10019337m.g, Ciclev10019368m.g, Ciclev10019380m.g, Ciclev10019386m.g, Ciclev10019391m.g, Ciclev10019421m.g, Ciclev10019423m.g, Ciclev10019435m.g, Ciclev10019453m.g, Ciclev10019465m.g, Ciclev10019476m.g, Ciclev10019481m.g, Ciclev10019508m.g, Ciclev10019515m.g, Ciclev10019526m.g, Ciclev10019530m.g, Ciclev10019534m.g, Ciclev10019581m.g, Ciclev10019618m.g, Ciclev10019619m.g, Ciclev10019641m.g, Ciclev10019670m.g, Ciclev10019681m.g, Ciclev10019696m.g, Ciclev10019731m.g,
Ciclev10019768m.g, Ciclev10019778m.g, Ciclev10019790m.g, Ciclev10019797m.g, Ciclev10019820m.g, Ciclev10019847m.g, Ciclev10019855m.g, Ciclev10019912m.g, Ciclev10019935m.g, Ciclev10019939m.g, Ciclev10019940m.g, Ciclev10019949m.g, Ciclev10019961m.g, Ciclev10019980m.g, Ciclev10020004m.g, Ciclev10020090m.g, Ciclev10020092m.g, Ciclev10020133m.g, Ciclev10020134m.g, Ciclev10020159m.g, Ciclev10020161m.g, Ciclev10020175m.g, Ciclev10020189m.g, Ciclev10020204m.g, Ciclev10020207m.g,
Ciclev10020210m.g, Ciclev10020261m.g, Ciclev10020307m.g, Ciclev10020309m.g, Ciclev10020314m.g, Ciclev10020322m.g, Ciclev10020330m.g, Ciclev10020351m.g, Ciclev10020366m.g, Ciclev10020391m.g, Ciclev10020410m.g, Ciclev10020415m.g, Ciclev10020429m.g, Ciclev10020453m.g, Ciclev10020455m.g, Ciclev10020460m.g, Ciclev10020462m.g, Ciclev10020464m.g, Ciclev10020489m.g, Ciclev10020490m.g, Ciclev10020495m.g, Ciclev10020533m.g, Ciclev10020570m.g, Ciclev10020574m.g, Ciclev10020585m.g,
Ciclev10020653m.g, Ciclev10020687m.g, Ciclev10020723m.g, Ciclev10020729m.g, Ciclev10020783m.g, Ciclev10020789m.g, Ciclev10020811m.g, Ciclev10020816m.g, Ciclev10020818m.g, Ciclev10020846m.g, Ciclev10020848m.g, Ciclev10020883m.g, Ciclev10020919m.g, Ciclev10020939m.g, Ciclev10020947m.g, Ciclev10020962m.g, Ciclev10020974m.g, Ciclev10021015m.g, Ciclev10021017m.g, Ciclev10021037m.g, Ciclev10021061m.g, Ciclev10021073m.g, Ciclev10021088m.g, Ciclev10021100m.g, Ciclev10021118m.g,
Ciclev10021127m.g, Ciclev10021128m.g, Ciclev10021130m.g, Ciclev10021153m.g, Ciclev10021161m.g, Ciclev10021162m.g, Ciclev10021198m.g, Ciclev10021210m.g, Ciclev10021225m.g, Ciclev10021253m.g, Ciclev10021254m.g, Ciclev10021260m.g, Ciclev10021392m.g, Ciclev10021400m.g, Ciclev10021409m.g, Ciclev10021422m.g, Ciclev10021457m.g, Ciclev10021480m.g, Ciclev10021486m.g, Ciclev10021518m.g, Ciclev10021529m.g, Ciclev10021569m.g, Ciclev10021570m.g, Ciclev10021579m.g, Ciclev10021582m.g,
Ciclev10021604m.g, Ciclev10021611m.g, Ciclev10021623m.g, Ciclev10021624m.g, Ciclev10021633m.g, Ciclev10021647m.g, Ciclev10021674m.g, Ciclev10021683m.g, Ciclev10021717m.g, Ciclev10021742m.g, Ciclev10021841m.g, Ciclev10021853m.g, Ciclev10021860m.g, Ciclev10021861m.g, Ciclev10021923m.g, Ciclev10021939m.g, Ciclev10021981m.g, Ciclev10021983m.g, Ciclev10022000m.g, Ciclev10022032m.g, Ciclev10022043m.g, Ciclev10022050m.g, Ciclev10022061m.g, Ciclev10022078m.g, Ciclev10022084m.g,
Ciclev10022085m.g, Ciclev10022116m.g, Ciclev10022143m.g, Ciclev10022153m.g, Ciclev10022174m.g, Ciclev10022194m.g, Ciclev10022263m.g, Ciclev10022286m.g, Ciclev10022291m.g, Ciclev10022322m.g, Ciclev10022348m.g, Ciclev10022359m.g, Ciclev10022370m.g, Ciclev10022373m.g, Ciclev10022378m.g, Ciclev10022410m.g, Ciclev10022415m.g, Ciclev10022416m.g, Ciclev10022448m.g, Ciclev10022474m.g, Ciclev10022490m.g, Ciclev10022502m.g, Ciclev10022532m.g, Ciclev10022560m.g, Ciclev10022589m.g,
Ciclev10022644m.g, Ciclev10022656m.g, Ciclev10022675m.g, Ciclev10022683m.g, Ciclev10022699m.g, Ciclev10022742m.g, Ciclev10022753m.g, Ciclev10022757m.g, Ciclev10022764m.g, Ciclev10022774m.g, Ciclev10022785m.g, Ciclev10022793m.g, Ciclev10022798m.g, Ciclev10022849m.g, Ciclev10022879m.g, Ciclev10022896m.g, Ciclev10022917m.g, Ciclev10022948m.g, Ciclev10022982m.g, Ciclev10023016m.g, Ciclev10023060m.g, Ciclev10023074m.g, Ciclev10023114m.g, Ciclev10023139m.g, Ciclev10023160m.g,
Ciclev10023194m.g, Ciclev10023199m.g, Ciclev10023235m.g, Ciclev10023256m.g, Ciclev10023332m.g, Ciclev10023342m.g, Ciclev10023345m.g, Ciclev10023386m.g, Ciclev10023445m.g, Ciclev10023475m.g, Ciclev10023487m.g, Ciclev10023536m.g, Ciclev10023543m.g, Ciclev10023573m.g, Ciclev10023610m.g, Ciclev10023660m.g, Ciclev10023676m.g, Ciclev10023682m.g, Ciclev10023691m.g, Ciclev10023693m.g, Ciclev10023728m.g, Ciclev10023735m.g, Ciclev10023747m.g, Ciclev10023754m.g, Ciclev10023768m.g,
Ciclev10023780m.g, Ciclev10023791m.g, Ciclev10023813m.g, Ciclev10023819m.g, Ciclev10023836m.g, Ciclev10023865m.g, Ciclev10023893m.g, Ciclev10023904m.g, Ciclev10023936m.g, Ciclev10023952m.g, Ciclev10023992m.g, Ciclev10024051m.g, Ciclev10024138m.g, Ciclev10024181m.g, Ciclev10024210m.g, Ciclev10024212m.g, Ciclev10024243m.g, Ciclev10024250m.g, Ciclev10024279m.g, Ciclev10024294m.g, Ciclev10024303m.g, Ciclev10024335m.g, Ciclev10024359m.g, Ciclev10024360m.g, Ciclev10024365m.g,
Ciclev10024413m.g, Ciclev10024431m.g, Ciclev10024455m.g, Ciclev10024476m.g, Ciclev10024484m.g, Ciclev10024506m.g, Ciclev10024521m.g, Ciclev10024541m.g, Ciclev10024556m.g, Ciclev10024581m.g, Ciclev10024590m.g, Ciclev10024606m.g, Ciclev10024621m.g, Ciclev10024633m.g, Ciclev10024670m.g, Ciclev10024689m.g, Ciclev10024691m.g, Ciclev10024728m.g, Ciclev10024732m.g, Ciclev10024739m.g, Ciclev10024745m.g, Ciclev10024751m.g, Ciclev10024830m.g, Ciclev10024867m.g, Ciclev10024933m.g,
Ciclev10024947m.g, Ciclev10024977m.g, Ciclev10024979m.g, Ciclev10024985m.g, Ciclev10025018m.g, Ciclev10025029m.g, Ciclev10025039m.g, Ciclev10025075m.g, Ciclev10025098m.g, Ciclev10025109m.g, Ciclev10025164m.g, Ciclev10025169m.g, Ciclev10025192m.g, Ciclev10025211m.g, Ciclev10025215m.g, Ciclev10025234m.g, Ciclev10025247m.g, Ciclev10025294m.g, Ciclev10025319m.g, Ciclev10025320m.g, Ciclev10025331m.g, Ciclev10025370m.g, Ciclev10025400m.g, Ciclev10025441m.g, Ciclev10025464m.g,
Ciclev10025475m.g, Ciclev10025485m.g, Ciclev10025572m.g, Ciclev10025585m.g, Ciclev10025673m.g, Ciclev10025690m.g, Ciclev10025712m.g, Ciclev10025746m.g, Ciclev10025787m.g, Ciclev10025803m.g, Ciclev10025810m.g, Ciclev10025846m.g, Ciclev10025887m.g, Ciclev10025904m.g, Ciclev10025931m.g, Ciclev10025963m.g, Ciclev10026001m.g, Ciclev10026005m.g, Ciclev10026027m.g, Ciclev10026034m.g, Ciclev10026059m.g, Ciclev10026139m.g, Ciclev10026168m.g, Ciclev10026193m.g, Ciclev10026219m.g,
Ciclev10026237m.g, Ciclev10026261m.g, Ciclev10026269m.g, Ciclev10026280m.g, Ciclev10026281m.g, Ciclev10026320m.g, Ciclev10026335m.g, Ciclev10026382m.g, Ciclev10026489m.g, Ciclev10026511m.g, Ciclev10026539m.g, Ciclev10026558m.g, Ciclev10026595m.g, Ciclev10026597m.g, Ciclev10026619m.g, Ciclev10026640m.g, Ciclev10026643m.g, Ciclev10026661m.g, Ciclev10026665m.g, Ciclev10026666m.g, Ciclev10026715m.g, Ciclev10026722m.g, Ciclev10026748m.g, Ciclev10026755m.g, Ciclev10026766m.g,
Ciclev10026786m.g, Ciclev10026842m.g, Ciclev10026850m.g, Ciclev10026866m.g, Ciclev10026879m.g, Ciclev10026925m.g, Ciclev10026929m.g, Ciclev10026995m.g, Ciclev10027000m.g, Ciclev10027008m.g, Ciclev10027016m.g, Ciclev10027019m.g, Ciclev10027036m.g, Ciclev10027069m.g, Ciclev10027081m.g, Ciclev10027085m.g, Ciclev10027091m.g, Ciclev10027127m.g, Ciclev10027144m.g, Ciclev10027216m.g, Ciclev10027242m.g, Ciclev10027253m.g, Ciclev10027264m.g, Ciclev10027266m.g, Ciclev10027322m.g,
Ciclev10027338m.g, Ciclev10027380m.g, Ciclev10027403m.g, Ciclev10027433m.g, Ciclev10027475m.g, Ciclev10027481m.g, Ciclev10027520m.g, Ciclev10027539m.g, Ciclev10027678m.g, Ciclev10027702m.g, Ciclev10027724m.g, Ciclev10027752m.g, Ciclev10027758m.g, Ciclev10027764m.g, Ciclev10027794m.g, Ciclev10027796m.g, Ciclev10027800m.g, Ciclev10027815m.g, Ciclev10027818m.g, Ciclev10027852m.g, Ciclev10027872m.g, Ciclev10027879m.g, Ciclev10027883m.g, Ciclev10027912m.g, Ciclev10027913m.g,
Ciclev10027927m.g, Ciclev10027956m.g, Ciclev10027982m.g, Ciclev10028023m.g, Ciclev10028058m.g, Ciclev10028060m.g, Ciclev10028078m.g, Ciclev10028109m.g, Ciclev10028112m.g, Ciclev10028130m.g, Ciclev10028136m.g, Ciclev10028138m.g, Ciclev10028143m.g, Ciclev10028147m.g, Ciclev10028185m.g, Ciclev10028231m.g, Ciclev10028316m.g, Ciclev10028323m.g, Ciclev10028353m.g, Ciclev10028368m.g, Ciclev10028382m.g, Ciclev10028386m.g, Ciclev10028417m.g, Ciclev10028443m.g, Ciclev10028475m.g,
Ciclev10028494m.g, Ciclev10028503m.g, Ciclev10028516m.g, Ciclev10028545m.g, Ciclev10028561m.g, Ciclev10028573m.g, Ciclev10028588m.g, Ciclev10028591m.g, Ciclev10028651m.g, Ciclev10028652m.g, Ciclev10028667m.g, Ciclev10028670m.g, Ciclev10028688m.g, Ciclev10028700m.g, Ciclev10028738m.g, Ciclev10028768m.g, Ciclev10028838m.g, Ciclev10028839m.g, Ciclev10028844m.g, Ciclev10028851m.g, Ciclev10028872m.g, Ciclev10028878m.g, Ciclev10028909m.g, Ciclev10028922m.g, Ciclev10028930m.g,
Ciclev10028931m.g, Ciclev10028943m.g, Ciclev10028946m.g, Ciclev10028986m.g, Ciclev10029031m.g, Ciclev10029051m.g, Ciclev10029052m.g, Ciclev10029124m.g, Ciclev10029134m.g, Ciclev10029136m.g, Ciclev10029147m.g, Ciclev10029178m.g, Ciclev10029201m.g, Ciclev10029202m.g, Ciclev10029203m.g, Ciclev10029217m.g, Ciclev10029226m.g, Ciclev10029238m.g, Ciclev10029272m.g, Ciclev10029291m.g, Ciclev10029293m.g, Ciclev10029309m.g, Ciclev10029315m.g, Ciclev10029374m.g, Ciclev10029386m.g,
Ciclev10029398m.g, Ciclev10029463m.g, Ciclev10029467m.g, Ciclev10029468m.g, Ciclev10029483m.g, Ciclev10029515m.g, Ciclev10029580m.g, Ciclev10029643m.g, Ciclev10029657m.g, Ciclev10029674m.g, Ciclev10029679m.g, Ciclev10029688m.g, Ciclev10029699m.g, Ciclev10029751m.g, Ciclev10029753m.g, Ciclev10029765m.g, Ciclev10029791m.g, Ciclev10029823m.g, Ciclev10029830m.g, Ciclev10029908m.g, Ciclev10029917m.g, Ciclev10029919m.g, Ciclev10029940m.g, Ciclev10029946m.g, Ciclev10029953m.g,
Ciclev10029960m.g, Ciclev10029964m.g, Ciclev10029977m.g, Ciclev10029981m.g, Ciclev10030041m.g, Ciclev10030042m.g, Ciclev10030111m.g, Ciclev10030127m.g, Ciclev10030173m.g, Ciclev10030263m.g, Ciclev10030277m.g, Ciclev10030286m.g, Ciclev10030298m.g, Ciclev10030525m.g, Ciclev10030540m.g, Ciclev10030541m.g, Ciclev10030565m.g, Ciclev10030684m.g, Ciclev10030693m.g, Ciclev10030694m.g, Ciclev10030734m.g, Ciclev10030791m.g, Ciclev10030815m.g, Ciclev10030851m.g, Ciclev10030876m.g,
Ciclev10030877m.g, Ciclev10030880m.g, Ciclev10030886m.g, Ciclev10030908m.g, Ciclev10030931m.g, Ciclev10030938m.g, Ciclev10030946m.g, Ciclev10030948m.g, Ciclev10030960m.g, Ciclev10030971m.g, Ciclev10030977m.g, Ciclev10030978m.g, Ciclev10031010m.g, Ciclev10031028m.g, Ciclev10031035m.g, Ciclev10031049m.g, Ciclev10031076m.g, Ciclev10031085m.g, Ciclev10031089m.g, Ciclev10031113m.g, Ciclev10031138m.g, Ciclev10031147m.g, Ciclev10031165m.g, Ciclev10031175m.g, Ciclev10031185m.g,
Ciclev10031187m.g, Ciclev10031198m.g, Ciclev10031219m.g, Ciclev10031225m.g, Ciclev10031292m.g, Ciclev10031305m.g, Ciclev10031319m.g, Ciclev10031326m.g, Ciclev10031362m.g, Ciclev10031378m.g, Ciclev10031396m.g, Ciclev10031427m.g, Ciclev10031433m.g, Ciclev10031436m.g, Ciclev10031437m.g, Ciclev10031443m.g, Ciclev10031444m.g, Ciclev10031450m.g, Ciclev10031458m.g, Ciclev10031461m.g, Ciclev10031464m.g, Ciclev10031470m.g, Ciclev10031477m.g, Ciclev10031487m.g, Ciclev10031488m.g,
Ciclev10031509m.g, Ciclev10031535m.g, Ciclev10031554m.g, Ciclev10031558m.g, Ciclev10031572m.g, Ciclev10031574m.g, Ciclev10031651m.g, Ciclev10031652m.g, Ciclev10031658m.g, Ciclev10031662m.g, Ciclev10031671m.g, Ciclev10031679m.g, Ciclev10031682m.g, Ciclev10031706m.g, Ciclev10031724m.g, Ciclev10031727m.g, Ciclev10031728m.g, Ciclev10031739m.g, Ciclev10031752m.g, Ciclev10031765m.g, Ciclev10031774m.g, Ciclev10031777m.g, Ciclev10031793m.g, Ciclev10031803m.g, Ciclev10031808m.g,
Ciclev10031813m.g, Ciclev10031823m.g, Ciclev10031828m.g, Ciclev10031833m.g, Ciclev10031841m.g, Ciclev10031852m.g, Ciclev10031891m.g, Ciclev10031918m.g, Ciclev10031946m.g, Ciclev10031954m.g, Ciclev10031956m.g, Ciclev10031957m.g, Ciclev10031983m.g, Ciclev10031989m.g, Ciclev10032005m.g, Ciclev10032030m.g, Ciclev10032069m.g, Ciclev10032084m.g, Ciclev10032086m.g, Ciclev10032089m.g, Ciclev10032093m.g, Ciclev10032119m.g, Ciclev10032228m.g, Ciclev10032230m.g, Ciclev10032268m.g,
Ciclev10032300m.g, Ciclev10032309m.g, Ciclev10032327m.g, Ciclev10032350m.g, Ciclev10032368m.g, Ciclev10032400m.g, Ciclev10032408m.g, Ciclev10032410m.g, Ciclev10032432m.g, Ciclev10032441m.g, Ciclev10032479m.g, Ciclev10032502m.g, Ciclev10032532m.g, Ciclev10032534m.g, Ciclev10032544m.g, Ciclev10032550m.g, Ciclev10032618m.g, Ciclev10032622m.g, Ciclev10032666m.g, Ciclev10032689m.g, Ciclev10032693m.g, Ciclev10032703m.g, Ciclev10032705m.g, Ciclev10032759m.g, Ciclev10032797m.g,
Ciclev10032798m.g, Ciclev10032807m.g, Ciclev10032872m.g, Ciclev10032885m.g, Ciclev10032916m.g, Ciclev10032919m.g, Ciclev10032920m.g, Ciclev10032930m.g, Ciclev10032932m.g, Ciclev10032962m.g, Ciclev10032964m.g, Ciclev10032969m.g, Ciclev10032971m.g, Ciclev10032973m.g, Ciclev10033005m.g, Ciclev10033011m.g, Ciclev10033018m.g, Ciclev10033029m.g, Ciclev10033035m.g, Ciclev10033038m.g, Ciclev10033055m.g, Ciclev10033079m.g, Ciclev10033093m.g, Ciclev10033098m.g, Ciclev10033099m.g,
Ciclev10033106m.g, Ciclev10033116m.g, Ciclev10033117m.g, Ciclev10033118m.g, Ciclev10033132m.g, Ciclev10033173m.g, Ciclev10033178m.g, Ciclev10033192m.g, Ciclev10033206m.g, Ciclev10033217m.g, Ciclev10033263m.g, Ciclev10033283m.g, Ciclev10033395m.g, Ciclev10033396m.g, Ciclev10033444m.g, Ciclev10033468m.g, Ciclev10033477m.g, Ciclev10033490m.g, Ciclev10033497m.g, Ciclev10033518m.g, Ciclev10033548m.g, Ciclev10033634m.g, Ciclev10033682m.g, Ciclev10033699m.g, Ciclev10033712m.g,
Ciclev10033721m.g, Ciclev10033757m.g, Ciclev10033760m.g, Ciclev10033778m.g, Ciclev10033781m.g, Ciclev10033801m.g, Ciclev10033819m.g, Ciclev10033853m.g, Ciclev10033890m.g, Ciclev10033910m.g, Ciclev10033920m.g, Ciclev10033970m.g, Ciclev10034008m.g

Regulon: Ciclev10025963m.g targets
